# Predicted complex MFN1-TMC1
Organism: Homo sapiens
Complex Portal accession: CPX-10920

Components:
- MFN1 (Mitofusin-1, UniProt Q8IWA4)
- TMC1 (Transmembrane channel-like protein 1, UniProt Q8TDI8)

hu.MAP: huMAP3_03488.1
Evidence: machine learning method evidence used in automatic assertion (ECO:0008004)